Citric Acid Cycle in Pseudomonas pachastrellae JCM 12285
Subsystem of EMBL GEMs Pseudomonas pachastrellae JCM 12285, a genome-scale metabolic model of Pseudomonas pachastrellae JCM 12285. It holds 12 reactions and 16 genes.
The model file names no subsystems; reactions are grouped by the subsystem or pathway that their identifiers have in BiGG, VMH, KEGG or MetaCyc, so a group may be only a fragment of its pathway.

reaction | equation | compartment | EC | gene rule | PMID
Oxoglutarate dehydrogenase (dihydrolipoamide S-succinyltransferase) | CoA + S Succinyldihydrolipoamide => Succinyl-CoA + Dihydrolipoamide | cytosol | 2.3.1.61 | odhB [WP_083729184_1] | -
Succinyl-CoA synthetase (ADP-forming) | ATP + CoA + Succinate <=> ADP + Phosphate + Succinyl-CoA | cytosol | 6.2.1.5 | sucC [WP_083729188_1] and sucD [WP_083729190_1] | -
Fumarase | Fumarate + H2O <=> L-Malate | cytosol | 4.2.1.2 | BM116_RS05635 [WP_083728912_1] or BM116_RS18135 [WP_083729274_1] | -
Malate dehydrogenase (ubiquinone 8 as acceptor) | L-Malate + Ubiquinone-8 => Oxaloacetate + Ubiquinol-8 | cytosol | - | mqo [WP_083725382_1] | -
Citrate synthase | Acetyl-CoA + H2O + Oxaloacetate => Citrate + CoA + H+ | cytosol | 2.3.3.3 | gltA [WP_083729174_1] | -
Aconitase | Citrate <=> Isocitrate | cytosol | 4.2.1.3 | acnB [WP_083726372_1] or acnA [WP_083727205_1] | -
Aconitase (half-reaction B, Isocitrate hydro-lyase) | Cis-Aconitate + H2O <=> Isocitrate | cytosol | 4.2.1.3 | acnB [WP_083726372_1] or acnA [WP_083727205_1] | -
Isocitrate dehydrogenase (NADP) | Isocitrate + NADP+ <=> 2-Oxoglutarate + CO2 + NADPH | cytosol | 1.1.1.42 | icd [WP_083725174_1] | -
2-Oxogluterate dehydrogenase | 2-Oxoglutarate + CoA + NAD+ => CO2 + NADH + Succinyl-CoA | cytosol | 2.3.1.61 | BM116_RS18005 [WP_083729182_1] and odhB [WP_083729184_1] and lpdA [WP_083729186_1] | -
Aconitase (half-reaction A, Citrate hydro-lyase) | Citrate <=> Cis-Aconitate + H2O | cytosol | 4.2.1.3 | acnB [WP_083726372_1] or acnA [WP_083727205_1] | -
Malate dehydrogenase (menaquinone 8 as acceptor) | L-Malate + Menaquinone 8 => Menaquinol 8 + Oxaloacetate | cytosol | - | mqo [WP_083725382_1] | -
Succinate dehydrogenase | FADH2 + Fumarate => FAD + Succinate | cytosol | 1.3.5.1 | sdhD [WP_083729176_1] and sdhA [WP_083729178_1] and BM116_RS18000 [WP_083729180_1] and sdhC [WP_090475306_1] | -

Genes: acnB, acnA, odhB, BM116_RS18005, lpdA, gltA, BM116_RS05635, BM116_RS18135, icd, mqo, sdhD, sdhA, BM116_RS18000, sdhC, sucC, sucD